Polypeptide chain elongation in Ancylomarina salipaludis

Class: Protein biosynthesis. Proteins placed by automatic annotation (unreviewed entries).

Other members. Genes: efp (EO244_14645, A0A4Q1JJQ6)
